Thiamine diphosphate biosynthesis in Mycobacterium adipatum

Class: Cofactor biosynthesis. Proteins placed by automatic annotation (unreviewed entries).

Sub-pathway: 4-amino-2-methyl-5-diphosphomethylpyrimidine from 5-amino-1-(5-phospho-D-ribosyl)imidazole
Step 2 of 3: hydroxymethylpyrimidine kinase (EC 2.7.1.49); phosphooxymethylpyrimidine kinase (EC 2.7.4.7). Genes: A7U43_26905 (A0A172UTC8), A7U43_26930 (A0A172UUE7)
  4-amino-5-hydroxymethyl-2-methylpyrimidine + ATP = 4-amino-2-methyl-5-(phosphooxymethyl)pyrimidine + ADP + H(+) [RHEA:23096]
  4-amino-2-methyl-5-(phosphooxymethyl)pyrimidine + ATP = 4-amino-2-methyl-5-(diphosphooxymethyl)pyrimidine + ADP [RHEA:19893]

Sub-pathway: thiamine phosphate from 4-amino-2-methyl-5-diphosphomethylpyrimidine and 4-methyl-5-(2-phosphoethyl)-thiazole
Step 1 of 1: thiamine phosphate synthase (EC 2.5.1.3). Genes: thiE (A7U43_27040, A0A172UTP9)
  2-[(2R,5Z)-2-carboxy-4-methylthiazol-5(2H)-ylidene]ethyl phosphate + 4-amino-2-methyl-5-(diphosphooxymethyl)pyrimidine + 2 H(+) = thiamine phosphate + CO2 + diphosphate [RHEA:47844]
  4-methyl-5-(2-phosphooxyethyl)-thiazole + 4-amino-2-methyl-5-(diphosphooxymethyl)pyrimidine + H(+) = thiamine phosphate + diphosphate [RHEA:22328]
  2-(2-carboxy-4-methylthiazol-5-yl)ethyl phosphate + 4-amino-2-methyl-5-(diphosphooxymethyl)pyrimidine + 2 H(+) = thiamine phosphate + CO2 + diphosphate [RHEA:47848]

Sub-pathway: thiamine diphosphate from thiamine phosphate
Step 1 of 1: thiamine-phosphate kinase (EC 2.7.4.16). Genes: thiL (A7U43_20305, A0A172UPZ6)
  thiamine phosphate + ATP = thiamine diphosphate + ADP [RHEA:15913]

Not placed at a step:
Member: glycine oxidase (EC 1.4.3.19). Genes: A7U43_27035 (A0A172UTV7)
  glycine + O2 + H2O = glyoxylate + H2O2 + NH4(+) [RHEA:11532]
Member: phosphomethylpyrimidine synthase (EC 4.1.99.17). Genes: thiC (A7U43_26900, A0A172UTS4)
  5-amino-1-(5-phospho-beta-D-ribosyl)imidazole + S-adenosyl-L-methionine = 4-amino-2-methyl-5-(phosphooxymethyl)pyrimidine + CO + 5'-deoxyadenosine + formate + L-methionine + 3 H(+) [RHEA:24840]
Member: thiazole synthase (EC 2.8.1.10). Genes: thiG (A7U43_27025, A0A172UTV5)
  [ThiS sulfur-carrier protein]-C-terminal-Gly-aminoethanethioate + 2-iminoacetate + 1-deoxy-D-xylulose 5-phosphate = [ThiS sulfur-carrier protein]-C-terminal Gly-Gly + 2-[(2R,5Z)-2-carboxy-4-methylthiazol-5(2H)-ylidene]ethyl phosphate + 2 H2O + H(+) [RHEA:26297]
Member: aminopyrimidine aminohydrolase (EC 3.5.99.2). Genes: A7U43_00700 (A0A172UH48)
  4-amino-5-aminomethyl-2-methylpyrimidine + H2O = 4-amino-5-hydroxymethyl-2-methylpyrimidine + NH4(+) [RHEA:31799]
  thiamine + H2O = 5-(2-hydroxyethyl)-4-methylthiazole + 4-amino-5-hydroxymethyl-2-methylpyrimidine + H(+) [RHEA:17509]
